Reactions with no subsystem in Clavibacter sepedonicus (part 2 of 2)
Subsystem of KBase model GCF_000069225.1, a genome-scale metabolic model of Clavibacter sepedonicus. It holds 198 reactions and 175 genes.

- 12-methyl-3-hydroxy-tetra-decanoyl-ACP -> H2O + 12-methyl-trans-tetra-dec-2-enoyl-ACP in the cytosol. 12-methyl-3-hydroxy-tetra-decanoyl-ACP hydro-lyase (EC 4.2.1.0), no gene assigned.
- NADPH + H+ + 12-methyl-trans-tetra-dec-2-enoyl-ACP -> NADP + 12-methyl-tetra-decanoyl-ACP in the cytosol. 12-methyl-trans-tetra-dec-2-enoyl-ACP:NADP+ oxidoreductase (A-specific) (EC 1.3.1.0), encoded by CMS_RS07095 and CMS_RS08375.
- Malonyl-acyl-carrierprotein- + 12-methyl-tetra-decanoyl-ACP -> CO2 + ACP + 14-methyl-3-oxo-hexa-decanoyl-ACP in the cytosol. 12-methyl-tetra-decanoyl-ACP:malonyl-[acyl-carrier-protein] C-acyltransferase (decarboxylating) (EC 2.3.1.0), encoded by CMS_RS07960 and CMS_RS07950.
- NADPH + H+ + 14-methyl-3-oxo-hexa-decanoyl-ACP <-> NADP + 14-methyl-3-hydroxy-hexa-decanoyl-ACP in the cytosol. 14-methyl-3-oxo-hexa-decanoyl-ACP:NADP+ oxidoreductase (EC 1.1.1.0), encoded by CMS_RS07265 and CMS_RS07270 and CMS_RS04755 and CMS_RS03710 and fabG [CMS_RS09720] and CMS_RS14460.
- 14-methyl-3-hydroxy-hexa-decanoyl-ACP -> H2O + 14-methyl-trans-hexa-dec-2-enoyl-ACP in the cytosol. 14-methyl-3-hydroxy-hexa-decanoyl-ACP hydro-lyase (EC 4.2.1.0), no gene assigned.
- NADPH + H+ + 14-methyl-trans-hexa-dec-2-enoyl-ACP -> NADP + 14-methyl-hexa-decanoyl-ACP in the cytosol. 14-methyl-trans-hexa-dec-2-enoyl-ACP:NADP+ oxidoreductase (A-specific) (EC 1.3.1.0), encoded by CMS_RS07095 and CMS_RS08375.
- 24 UDP-N-acetylglucosamine + Anteisoheptadecanoyllipoteichoic acid (n=24), linked, unsubstituted <-> 24 UDP + Anteisoheptadecanoyllipoteichoic acid (n=24), linked, N-acetyl-D-glucosamine in the cytosol. anteisoheptadecanoyl-lipoteichoic acid synthesis (n=24), linked, N-acetylglucosamine substituted (EC 2.7.8.-), encoded by CMS_RS07365.
- Citrate <-> Isocitrate in the cytosol. citrate hydroxymutase (EC 4.2.1.3), encoded by acnA [CMS_RS08175].
- -> DNA replication in the cytosol. DNA replication, encoded by ligA [CMS_RS05245] and CMS_RS00805 and CMS_RS15250 and gyrB [CMS_RS00035] and dnaA [CMS_RS00005] and CMS_RS00960 and dnaE [CMS_RS06835] and dnaG [CMS_RS07735] and topA [CMS_RS00950] and CMS_RS08125 and scpB [CMS_RS06215] and CMS_RS12835 and dnaN [CMS_RS00010] and holA [CMS_RS08685] and gyrA [CMS_RS00040] and smc [CMS_RS03775] and CMS_RS10005 and CMS_RS08130 and CMS_RS06210.
- Isopentenyldiphosphate + all-trans-Heptaprenyl diphosphate -> PPi + H+ + Farnesylfarnesylgeraniol in the cytosol. rxn12008 (EC 2.5.1.-), encoded by CMS_RS14840.
- Isopentenyldiphosphate + Farnesylfarnesylgeraniol -> PPi + H+ + Solanesyl diphosphate in the cytosol. (E)-octaprenyl-diphosphate:isopentenyl-diphosphate octaprenyltranstransferase (EC 2.5.1.-, 2.5.1.84, 2.5.1.85), encoded by CMS_RS14840.
- H2O + gly-asp-L <-> Glycine + L-Aspartate in the cytosol. aminopeptidase (EC 3.4.13.18), encoded by (map [CMS_RS03825] and map [CMS_RS01520]) or CMS_RS08090 or pepN [CMS_RS07390].
- H2O + Gly-Phe <-> Glycine + L-Phenylalanine in the cytosol. Gly-Phe aminopeptidase (EC 3.4.11.2), encoded by (map [CMS_RS03825] and map [CMS_RS01520]) or CMS_RS08090 or pepN [CMS_RS07390].
- H2O + L-alanylglycine <-> Glycine + L-Alanine in the cytosol. aminopeptidase (EC 3.4.13.18), encoded by (map [CMS_RS03825] and map [CMS_RS01520]) or CMS_RS08090 or pepN [CMS_RS07390].
- H2O + Gly-Tyr <-> Glycine + L-Tyrosine in the cytosol. Gly-Try aminopeptidase (EC 3.4.11.2), encoded by (map [CMS_RS03825] and map [CMS_RS01520]) or CMS_RS08090 or pepN [CMS_RS07390].
- H2O + Gly-Gln <-> Glycine + L-Glutamine in the cytosol. aminopeptidase (EC 3.4.13.18), encoded by (map [CMS_RS03825] and map [CMS_RS01520]) or CMS_RS08090 or pepN [CMS_RS07390].
- H2O + Gly-Cys <-> Glycine + L-Cysteine in the cytosol. Gly-Cys aminopeptidase (EC 3.4.11.2), encoded by (map [CMS_RS03825] and map [CMS_RS01520]) or CMS_RS08090 or pepN [CMS_RS07390].
- H2O + gly-glu-L <-> L-Glutamate + Glycine in the cytosol. methionyl aminopeptidase, encoded by (map [CMS_RS03825] and map [CMS_RS01520]) or CMS_RS08090 or pepN [CMS_RS07390].
- ATP + L-Glutamate + 10-Formyltetrahydrofolate -> ADP + Phosphate + H+ + 10-Formyl-THF-L-glutamate in the cytosol. 10-Formyltetrahydrofolate:L-glutamate ligase (ADP-forming) (EC 6.3.2.12, 6.3.2.17), encoded by CMS_RS09040.
- H2O + ala-L-glu-L <-> L-Glutamate + L-Alanine in the cytosol. methionyl aminopeptidase, encoded by (map [CMS_RS03825] and map [CMS_RS01520]) or CMS_RS08090 or pepN [CMS_RS07390].
- 2-Oxoglutarate + 4-Hydroxy-L-glutamate <-> L-Glutamate + 4-Hydroxy-2-oxoglutarate in the cytosol. 4-Hydroxy-L-glutamate:2-oxoglutarate aminotransferase (EC 2.6.1.23), encoded by CMS_RS12935.
- L-Glutamate + H+ + L-3-Cyanoalanine -> H2O + CO2 + gamma-Glutamyl-3-aminopropiononitrile in the cytosol. gamma-glutamyltranspeptidase family protein (EC 2.3.2.2), encoded by CMS_RS06460.
- H2O + ala-L-Thr-L <-> L-Alanine + L-Threonine in the cytosol. methionyl aminopeptidase, encoded by (map [CMS_RS03825] and map [CMS_RS01520]) or CMS_RS08090 or pepN [CMS_RS07390].
- H2O + Ala-Gln <-> L-Alanine + L-Glutamine in the cytosol. aminopeptidase (EC 3.4.13.18), encoded by (map [CMS_RS03825] and map [CMS_RS01520]) or CMS_RS08090 or pepN [CMS_RS07390].
- H2O + ala-L-asp-L <-> L-Alanine + L-Aspartate in the cytosol. aminopeptidase (EC 3.4.13.18), encoded by (map [CMS_RS03825] and map [CMS_RS01520]) or CMS_RS08090 or pepN [CMS_RS07390].
- H2O + Ala-His <-> L-Alanine + L-Histidine in the cytosol. aminopeptidase (EC 3.4.13.18), encoded by (map [CMS_RS03825] and map [CMS_RS01520]) or CMS_RS08090 or pepN [CMS_RS07390].
- H2O + H+ + met-L-ala-L <-> L-Alanine + L-Methionine in the cytosol. methionyl aminopeptidase, encoded by (map [CMS_RS03825] and map [CMS_RS01520]) or CMS_RS08090 or pepN [CMS_RS07390].
- H2O + Gly-Met <-> Glycine + L-Methionine in the cytosol. aminopeptidase (EC 3.4.13.18), encoded by (map [CMS_RS03825] and map [CMS_RS01520]) or CMS_RS08090 or pepN [CMS_RS07390].
- H2O + Gly-Leu <-> Glycine + L-Leucine in the cytosol. Gly-Leu aminopeptidase (EC 3.4.11.2), encoded by (map [CMS_RS03825] and map [CMS_RS01520]) or CMS_RS08090 or pepN [CMS_RS07390].
- H2O + gly-asn-L <-> Glycine + L-Asparagine in the cytosol. methionyl aminopeptidase, encoded by (map [CMS_RS03825] and map [CMS_RS01520]) or CMS_RS08090 or pepN [CMS_RS07390].
- NADPH + H+ + 14-methyl-trans-pentadec-2-enoyl-ACP -> NADP + 14-methyl-pentadecanoyl-ACP in the cytosol. 14-methyl-trans-pentadec-2-enoyl-ACP:NADP+ oxidoreductase (A-specific) (EC 1.3.1.0), encoded by CMS_RS07095 and CMS_RS08375.
- NADPH + H+ + 10-methyl-trans-undec-2-enoyl-ACP -> NADP + 10-methyl-undecanoyl-ACP in the cytosol. 10-methyl-trans-undec-2-enoyl-ACP:NADP+ oxidoreductase (A-specific) (EC 1.3.1.0), encoded by CMS_RS07095 and CMS_RS08375.
- Malonyl-acyl-carrierprotein- + 10-methyl-undecanoyl-ACP -> CO2 + ACP + 12-methyl-3-oxo-tridecanoyl-ACP in the cytosol. 10-methyl-undecanoyl-ACP:malonyl-[acyl-carrier-protein] C-acyltransferase (decarboxylating) (EC 2.3.1.0), encoded by CMS_RS07960 and CMS_RS07950.
- NADPH + H+ + 12-methyl-3-oxo-tridecanoyl-ACP <-> NADP + 12-methyl-3-hydroxy-tridecanoyl-ACP in the cytosol. 12-methyl-3-oxo-tridecanoyl-ACP:NADP+ oxidoreductase (EC 1.1.1.0), encoded by CMS_RS07265 and CMS_RS07270 and CMS_RS04755 and CMS_RS03710 and fabG [CMS_RS09720] and CMS_RS14460.
- NAD + TTP <-> NADP + H+ + dTDP in the cytosol. NAD kinase (dTTP) (EC 2.7.1.23), encoded by CMS_RS06180.
- 24 UDP-N-acetylglucosamine + Palmitoyllipoteichoic acid (n=24), linked, unsubstituted <-> 24 UDP + Palmitoyllipoteichoic acid (n=24), linked, N-acetyl-D-glucosamine in the cytosol. palmitoyl-lipoteichoic acid synthesis (n=24), linked, N-acetylglucosamine substituted (EC 2.7.8.-), encoded by CMS_RS07365.
- H2O + gly-pro-L -> Glycine + L-Proline in the cytosol. methionyl aminopeptidase, encoded by (map [CMS_RS03825] and map [CMS_RS01520]) or CMS_RS08090 or pepN [CMS_RS07390].
- O2 + 2 2-Methylbutyryl-CoA -> 2 H2O + 2 Tiglyl-CoA in the cytosol. (S)-2-methylbutanoyl-CoA:oxygen 2,3-oxidoreductase (EC 1.3.99.2), encoded by CMS_RS09635.
- ATP + CoA + fa4 -> PPi + AMP + fa4coa in the cytosol. FACOAL150(anteiso) (EC 6.2.1.3), encoded by CMS_RS11660 and CMS_RS05290 and CMS_RS06695 and CMS_RS05380.
- NADPH + H+ + 8-methyl-trans-non-2-enoyl-ACP -> NADP + 8-methyl-nonanoyl-ACP in the cytosol. 8-methyl-trans-non-2-enoyl-ACP:NADP+ oxidoreductase (A-specific) (EC 1.3.1.0), encoded by CMS_RS07095 and CMS_RS08375.
- Malonyl-acyl-carrierprotein- + 8-methyl-nonanoyl-ACP -> CO2 + ACP + 10-methyl-3-oxo-undecanoyl-ACP in the cytosol. 8-methyl-nonanoyl-ACP:malonyl-[acyl-carrier-protein] C-acyltransferase (decarboxylating) (EC 2.3.1.0), encoded by CMS_RS07960 and CMS_RS07950.
- NADPH + H+ + 10-methyl-3-oxo-undecanoyl-ACP <-> NADP + 10-methyl-3-hydroxy-undecanoyl-ACP in the cytosol. 10-methyl-3-oxo-undecanoyl-ACP:NADP+ oxidoreductase (EC 1.1.1.0), encoded by CMS_RS07265 and CMS_RS07270 and CMS_RS04755 and CMS_RS03710 and fabG [CMS_RS09720] and CMS_RS14460.
- NADPH + H+ + 6-methyl-trans-hept-2-enoyl-ACP -> NADP + 6-methyl-heptanoyl-ACP in the cytosol. 6-methyl-trans-hept-2-enoyl-ACP:NADP+ oxidoreductase (A-specific) (EC 1.3.1.0), encoded by CMS_RS07095 and CMS_RS08375.
- Malonyl-acyl-carrierprotein- + 6-methyl-heptanoyl-ACP -> CO2 + ACP + 8-methyl-3-oxo-nonanoyl-ACP in the cytosol. 6-methyl-heptanoyl-ACP:malonyl-[acyl-carrier-protein] C-acyltransferase (decarboxylating) (EC 2.3.1.0), encoded by CMS_RS07960 and CMS_RS07950.
- NADPH + H+ + 8-methyl-3-oxo-nonanoyl-ACP <-> NADP + 8-methyl-3-hydroxy-nonanoyl-ACP in the cytosol. 8-methyl-3-oxo-nonanoyl-ACP:NADP+ oxidoreductase (EC 1.1.1.0), encoded by CMS_RS07265 and CMS_RS07270 and CMS_RS04755 and CMS_RS03710 and fabG [CMS_RS09720] and CMS_RS14460.
- 24 UDP-N-acetylglucosamine + Anteisopentadecanoyllipoteichoic acid (n=24), linked, unsubstituted <-> 24 UDP + Anteisopentadecanoyllipoteichoic acid (n=24), linked, N-acetyl-D-glucosamine in the cytosol. anteisopentadecanoyl-lipoteichoic acid synthesis (n=24), linked, N-acetylglucosamine substituted (EC 2.7.8.-), encoded by CMS_RS07365.
- ATP + H2CO3 + AIR -> ADP + Phosphate + H+ + 5'-Phosphoribosyl-4-carboxy-5-aminoimidazole in the cytosol. NCAIR synthetase and NCAIR mutase, encoded by CMS_RS03110 and purE [CMS_RS03115].
- Acetyl-CoA + Carboxybiotin-carboxyl-carrier protein -> Malonyl-CoA + Holo-[carboxylase] in the cytosol. Acetyl-CoA:carbon-dioxide ligase (ADP-forming) (EC 6.4.1.2), encoded by CMS_RS03090.
- H+ + dATP + GMP <-> GDP + dADP in the cytosol. guanylate kinase (GMP:dATP), encoded by gmk [CMS_RS10025].
- -> RNA transcription in the cytosol. RNA transcription, encoded by CMS_RS12705 and CMS_RS01580 and trmD [CMS_RS03820] and rnpA [CMS_RS15325] and CMS_RS01350 and CMS_RS08105 and CMS_RS15260 and nusA [CMS_RS09155] and rpoB [CMS_RS01345] and rnc [CMS_RS03760].
- 2 H2O + Arabinan -> 3 L-Arabinose in the cytosol. alpha-N-arabinofuranosidase (EC 3.2.1.55), encoded by arfA [CMS_RS00270] and arfA [CMS_RS04410].
- O2 + 4 H+ + 4 Cytochrome c2+ <-> 2 H2O + 4 Cytochrome c3+ in the cytosol. Ferrocytochrome-c:oxygen oxidoreductase (EC 1.7.2.1, 1.9.3.1), encoded by ctaC [CMS_RS06875] or ctaD [CMS_RS06880] or ctaE [CMS_RS03495].
- H2O + Ala-Leu -> L-Alanine + L-Leucine in the cytosol. aminopeptidase (EC 3.4.13.18), encoded by (map [CMS_RS03825] and map [CMS_RS01520]) or CMS_RS08090 or pepN [CMS_RS07390].
- ATP + CoA + fa12 -> PPi + AMP + fa12coa in the cytosol. FACOAL170(anteiso) (EC 6.2.1.3), encoded by CMS_RS11660 and CMS_RS05290 and CMS_RS06695 and CMS_RS05380.
- -> Protein biosynthesis in the cytosol. Protein biosynthesis, encoded by rpsQ [CMS_RS01460] and lysS [CMS_RS00560] and ykgO [CMS_RS00160] and rpmF [CMS_RS03755] and rpmD [CMS_RS01500] and rplT [CMS_RS06050] and rpsB [CMS_RS03885] and argS [CMS_RS07305] and valS [CMS_RS07475] and rplF [CMS_RS01485] and rplC [CMS_RS01415] and rpsE [CMS_RS01495] and rpmA [CMS_RS09005] and rplR [CMS_RS01490] and tyrS [CMS_RS06140] and rpmG [CMS_RS15115] and rpmI [CMS_RS06045] and thrS [CMS_RS03580] and rplL [CMS_RS00590] and rplN [CMS_RS01465] and rpsS [CMS_RS01435] and CMS_RS09690 and gatA [CMS_RS05260] and rpsP [CMS_RS03805] and rplJ [CMS_RS00585] and rpmJ [CMS_RS01565] and metG [CMS_RS11410] and rpsD [CMS_RS03665] and rplD [CMS_RS01420] and rpsM [CMS_RS01570] and aspS [CMS_RS12645] and rpsF [CMS_RS15255] and rpsL [CMS_RS01385] and rplO [CMS_RS01505] and rpsJ [CMS_RS01410] and rpsH [CMS_RS01480] and rplP [CMS_RS01450] and ileS [CMS_RS09045] and rplV [CMS_RS01440] and rplI [CMS_RS15240] and rpsR [CMS_RS15245] and fmt [CMS_RS10000] and cysS [CMS_RS13530] and alaS [CMS_RS03675] and gltX [CMS_RS07065] and CMS_RS12300 and rpmB [CMS_RS15120] and gatB [CMS_RS05265] and rpsG [CMS_RS01390] and pheS [CMS_RS06080] and leuS [CMS_RS08710] and rpsT [CMS_RS08680] and rpsO [CMS_RS05855] and pheT [CMS_RS06085] and rplB [CMS_RS01430] and rpsI [CMS_RS01605] and hisS [CMS_RS12110] and tilS [CMS_RS00500] and rpmC [CMS_RS01455] and rplM [CMS_RS01600] and rpsN [CMS_RS15110] and rpsC [CMS_RS01445] and rplU [CMS_RS09010] and rplW [CMS_RS01425] and rpmH [CMS_RS15330] and rplX [CMS_RS01470] and rpsK [CMS_RS01575] and rplS [CMS_RS03835] and serS [CMS_RS02115] and gatC [CMS_RS05255] and rplE [CMS_RS01475] and rplA [CMS_RS12960] and rplQ [CMS_RS01585] and trpS [CMS_RS14170].
- NADPH + H+ + trans-Octodec-2-enoyl-ACP -> NADP + Octodecanoyl-ACP in the cytosol. Octodecanoyl-ACP:NADP+ oxidoreductase (A-specific) (EC 1.3.1.0), encoded by CMS_RS07095 and CMS_RS08375.
- NADPH + H+ + 4-methyl-trans-pent-2-enoyl-ACP -> NADP + 4-methyl-pentanoyl-ACP in the cytosol. 4-methyl-trans-pent-2-enoyl-ACP:NADP+ oxidoreductase (A-specific) (EC 1.3.1.0), encoded by CMS_RS07095 and CMS_RS08375.
- Malonyl-acyl-carrierprotein- + 4-methyl-pentanoyl-ACP -> CO2 + ACP + 6-methyl-3-oxo-heptanoyl-ACP in the cytosol. 4-methyl-pentanoyl-ACP:malonyl-[acyl-carrier-protein] C-acyltransferase (decarboxylating) (EC 2.3.1.0), encoded by CMS_RS07960 and CMS_RS07950.
- NADPH + H+ + 6-methyl-3-oxo-heptanoyl-ACP <-> NADP + 6-methyl-3-hydroxy-heptanoyl-ACP in the cytosol. 6-methyl-3-oxo-heptanoyl-ACP:NADP+ oxidoreductase (EC 1.1.1.0), encoded by CMS_RS07265 and CMS_RS07270 and CMS_RS04755 and CMS_RS03710 and fabG [CMS_RS09720] and CMS_RS14460.
- NADPH + H+ + 12-methyl-trans-tridec-2-enoyl-ACP -> NADP + 12-methyl-tridecanoyl-ACP in the cytosol. 12-methyl-trans-tridec-2-enoyl-ACP:NADP+ oxidoreductase (A-specific) (EC 1.3.1.0), encoded by CMS_RS07095 and CMS_RS08375.
- Malonyl-acyl-carrierprotein- + 12-methyl-tridecanoyl-ACP -> CO2 + ACP + 14-methyl-3-oxo-pentadecanoyl-ACP in the cytosol. 12-methyl-tridecanoyl-ACP:malonyl-[acyl-carrier-protein] C-acyltransferase (decarboxylating) (EC 2.3.1.0), encoded by CMS_RS07960 and CMS_RS07950.
- NADPH + H+ + 14-methyl-3-oxo-pentadecanoyl-ACP <-> NADP + 14-methyl-3-hydroxy-pentadecanoyl-ACP in the cytosol. 14-methyl-3-oxo-pentadecanoyl-ACP:NADP+ oxidoreductase (EC 1.1.1.0), encoded by CMS_RS07265 and CMS_RS07270 and CMS_RS04755 and CMS_RS03710 and fabG [CMS_RS09720] and CMS_RS14460.
- NADH + H+ + (2E)-Decenoyl-CoA -> NAD + Decanoyl-CoA in the cytosol. acyl-CoA dehydrogenase (decanoyl-CoA), encoded by CMS_RS09635.
- ALCTT <-> 2-Oxo-3-hydroxyisovalerate in the cytosol. 2-Acetolactate methylmutase (EC 5.4.99.3), encoded by ilvC [CMS_RS07005].
- hexadecanoyl-acp + Malonyl-acyl-carrierprotein- -> CO2 + ACP + 3-Oxooctodecanoyl-ACP in the cytosol. 3-Oxooctodecanoyl-ACP:malonyl-[acyl-carrier-protein] C-acyltransferase (decarboxylating) (EC 2.3.1.0), encoded by CMS_RS07960 and CMS_RS07950.
- NADPH + H+ + 3-Oxooctodecanoyl-ACP <-> NADP + 3-Hydroxyoctodecanoyl-ACP in the cytosol. 3-Hydroxyoctodecanoyl-ACP:NADP+ oxidoreductase (EC 1.1.1.0), encoded by CMS_RS07265 and CMS_RS07270 and CMS_RS04755 and CMS_RS03710 and fabG [CMS_RS09720] and CMS_RS14460.
- 24 UDP-N-acetylglucosamine + Isopentadecanoyllipoteichoic acid (n=24), linked, unsubstituted <-> 24 UDP + Isopentadecanoyllipoteichoic acid (n=24), linked, N-acetyl-D-glucosamine in the cytosol. isopentadecanoyl-lipoteichoic acid synthesis (n=24), linked, N-acetylglucosamine substituted (EC 2.7.8.-), encoded by CMS_RS07365.
- H2O + 5-Hydroxyisourate -> CO2 + H+ + (R)-Allantoin in the cytosol. rxn04132, no gene assigned.
- D-mannose-6-phosphate <-> D-fructose-6-phosphate in the cytosol. D-mannose-6-phosphate aldose-ketose-isomerase (EC 5.3.1.8), encoded by CMS_RS12380 and manA [CMS_RS03230].
- ATP + D-Fructose <-> ADP + H+ + D-fructose-6-phosphate in the cytosol. ATP:D-fructose 6-phosphotransferase (EC 2.7.1.1, 2.7.1.4), encoded by CMS_RS14570.
- D-glucose-6-phosphate <-> D-fructose-6-phosphate in the cytosol. D-glucose-6-phosphate aldose-ketose-isomerase (EC 5.3.1.9), encoded by CMS_RS09790.
- 24 UDP-N-acetylglucosamine + Isoheptadecanoyllipoteichoic acid (n=24), linked, unsubstituted <-> 24 UDP + Isoheptadecanoyllipoteichoic acid (n=24), linked, N-acetyl-D-glucosamine in the cytosol. isoheptadecanoyl-lipoteichoic acid synthesis (n=24), linked, N-acetylglucosamine substituted (EC 2.7.8.-), encoded by CMS_RS07365.
- ATP + CoA + fa1 -> PPi + AMP + fa1coa in the cytosol. FACOAL140(ISO) (EC 6.2.1.3), encoded by CMS_RS11660 and CMS_RS05290 and CMS_RS06695 and CMS_RS05380.
- H2O + alpha-Methyl-D-glucoside <-> D-Glucose + Methanol in the cytosol. beta-glucosidase (methyl-alpha-D-glucoside) (EC 3.2.1.21), encoded by CMS_RS03305 and CMS_RS12010 and CMS_RS08430 and CMS_RS04360 and CMS_RS08440 and CMS_RS00720.
- D-Glucose <-> D-Fructose in the cytosol. D-glucose aldose-ketose-isomerase (EC 5.3.1.5), encoded by xylA [CMS_RS00715].
- H2O + beta-Methylglucoside <-> D-Glucose + Methanol in the cytosol. beta-glucosidase (EC 3.2.1.21), encoded by CMS_RS12010 and CMS_RS03305 and CMS_RS08430 and CMS_RS04360 and CMS_RS08440 and CMS_RS00720.
- ATP + CoA + fa11 -> PPi + AMP + fa11coa in the cytosol. FACOAL170(ISO) (EC 6.2.1.3), encoded by CMS_RS11660 and CMS_RS05290 and CMS_RS06695 and CMS_RS05380.
- 24 UDP-N-acetylglucosamine + Stearoyllipoteichoic acid (n=24), linked, unsubstituted <-> 24 UDP + Stearoyllipoteichoic acid (n=24), linked, N-acetyl-D-glucosamine in the cytosol. stearoyl-lipoteichoic acid synthesis (n=24), linked, N-acetylglucosamine substituted (EC 2.7.8.-), encoded by CMS_RS07365.
- ATP + CoA + fa3 -> PPi + AMP + fa3coa in the cytosol. FACOAL150(ISO) (EC 6.2.1.3), encoded by CMS_RS11660 and CMS_RS05290 and CMS_RS06695 and CMS_RS05380.
- NAD + Dihydrolipoamide <-> NADH + H+ + Lipoamide in the cytosol. Dihydrolipoamide:NAD+ oxidoreductase (EC 1.8.1.4), encoded by lpdA [CMS_RS08085] or (CMS_RS11430 and CMS_RS03040).
- 24 UDP-N-acetylglucosamine + Isohexadecanoyllipoteichoic acid (n=24), linked, unsubstituted <-> 24 UDP + Isohexadecanoyllipoteichoic acid (n=24), linked, N-acetyl-D-glucosamine in the cytosol. isohexadecanoyl-lipoteichoic acid synthesis (n=24), linked, N-acetylglucosamine substituted (EC 2.7.8.-), encoded by CMS_RS07365.
- H2O + cellobiose 6-phoshate -> D-Glucose + D-glucose-6-phosphate in the cytosol. 6-phospho-beta-D-glucosyl-(1->4)-D-glucose 6-phosphoglucohydrolase (EC 3.2.1.86), encoded by CMS_RS04595.
- Phosphate + Glycogen <-> Glucose-1-phosphate + glycogen(n-1) in the cytosol. 1,4-alpha-glucan-branching enzyme, encoded by glgP [CMS_RS05220].
- NADH + H+ + (2E)-Dodecenoyl-CoA -> NAD + Lauroyl-CoA in the cytosol. acyl-CoA dehydrogenase (dodecanoyl-CoA), encoded by CMS_RS09635.
- H2O + 5-Hydroxyisourate -> CO2 + H+ + Allantoin in the cytosol. rxn04133, no gene assigned.
- H2O + NG,NG-Dimethyl-L-arginine -> Citrulline + (CH3)2NH in the cytosol. Nomega,Nomega'-dimethyl-L-arginine dimethylamidohydrolase (EC 3.5.3.18), encoded by ddaH [CMS_RS02430] and CMS_RS12775.
- H2O + Acetamide -> NH3 + Acetate in the cytosol. Acetamide amidohydrolase (EC 3.5.1.4), encoded by CMS_RS11110.
- 24 UDP-N-acetylglucosamine + Myristoyllipoteichoic acid (n=24), linked, unsubstituted <-> 24 UDP + Myristoyllipoteichoic acid (n=24), linked, N-acetyl-D-glucosamine in the cytosol. myristoyl-lipoteichoic acid synthesis (n=24), linked, N-acetylglucosamine substituted (EC 2.7.8.-), encoded by CMS_RS07365.
- NADP + Protein dithiol <-> NADPH + H+ + Protein disulfide in the cytosol. protein-dithiol:NADP+ oxidoreductase (EC 1.8.1.8), encoded by CMS_RS10620 and CMS_RS01045 and CMS_RS11730 and CMS_RS13265.
- H2O + Cystathionine -> NH3 + Pyruvate + Homocysteine in the cytosol. Cystathionine L-homocysteine-lyase (deaminating) (EC 4.4.1.8), encoded by CMS_RS01755.
- TPP + ALCTT <-> Pyruvate + 2-Hydroxyethyl-ThPP in the cytosol. 2-Acetolactate pyruvate-lyase (carboxylating) (EC 2.2.1.6), encoded by ilvN [CMS_RS07000] and CMS_RS06995.
- Pyruvate + D-Arabinose -> KDO in the cytosol. 3-deoxy-D-manno-octulosonate D-arabinose-lyase (pyruvate-forming) (EC 4.1.2.23), no gene assigned.
- 2-Oxobutyrate + 2-Hydroxyethyl-ThPP <-> TPP + 2-Aceto-2-hydroxybutanoate in the cytosol. (S)-2-Aceto-2-hydroxybutanoate pyruvate-lyase (carboxylating) (EC 2.2.1.6), encoded by ilvN [CMS_RS07000] and CMS_RS06995.
- 24 UDP-N-acetylglucosamine + Isotetradecanoyllipoteichoic acid (n=24), linked, unsubstituted <-> 24 UDP + Isotetradecanoyllipoteichoic acid (n=24), linked, N-acetyl-D-glucosamine in the cytosol. isotetradecanoyl-lipoteichoic acid synthesis (n=24), linked, N-acetylglucosamine substituted (EC 2.7.8.-), encoded by CMS_RS07365.
- Palmitoyl-CoA + 1-hexadecanoyl-sn-glycerol 3-phosphate -> CoA + 1,2-dihexadecanoyl-sn-glycerol 3-phosphate in the cytosol. palmitoyl-1-acylglycerol-3-phosphate O-acyltransferase (EC 2.3.1.51), encoded by CMS_RS06705 and CMS_RS02225 and CMS_RS10135.
- H2O + Adenosine 3-5-bisphosphate -> Phosphate + AMP in the cytosol. Adenosine 3',5'-bisphosphate 3'-phosphohydrolase (EC 3.1.3.7), no gene assigned.
- O2 + 2-Octaprenyl-6-methoxyphenol -> H2O + 2-Octaprenyl-6-methoxy-1,4-benzoquinone in the cytosol. 2-octaprenyl-6-methoxyphenol hydroxylase, no gene assigned.
- H2O + AIR -> 0.5 O2 + Phosphate + H+ + Glycolaldehyde + Toxopyrimidine in the cytosol. 4-amino-5-hydroxymethyl-2-methylpyrimidine synthetase, no gene assigned.
- O2 + 2 2-Octaprenylphenol -> 2 2-Octaprenyl-6-hydroxyphenol in the cytosol. 2-octaprenylphenol hydroxylase, no gene assigned.
- H2O + trdox + Peptide-L-methionine <-> trdrd + Peptide-L-methionine (R)-S-oxide in the cytosol. peptide-methionine:thioredoxin-disulfide S-oxidoreductase (EC 1.8.4.12), encoded by msrB [CMS_RS13565].
- H2O2 + trdrd -> 2 H2O + trdox in the cytosol. hydrogen peroxide reductase (thioredoxin) (EC 1.11.1.-), encoded by CMS_RS07635 and trxA [CMS_RS15280].
- S-Adenosyl-L-methionine + Putrescine -> CO2 + 5-Methylthioadenosine + Spermidine in the cytosol. Spermidine synthase, no gene assigned.
- H+ + 5-Methylthioadenosine + L-Homoserine -> H2O + S-Adenosyl-L-methionine in the cytosol. S-Adenosyl-L-methionine hydrolase (EC 3.3.1.2), no gene assigned.